# Chka
Organism: Mus musculus (translated from human by orthology)
Modification: phosphorylation
Protein name: Choline kinase alpha

Substrates and sites (the sources may list a subunit or partner of the modifying enzyme):
1. Deptor: Ser286 [SIGNOR, Sparser; PMID 22017875]; Ser287 [SIGNOR, Sparser; PMID 22017875]